A KEGG organism pathway
Organism: Acidovorax carolinensis NA2 (Prokaryotes > Bacteria > Betaproteobacteria > Acidovorax)
Derived from the reference map by orthology, which does not show that the pathway is active here.

Reaction sequence 1
(1) L-Serine <=> O-Acetyl-L-serine. L-Serine + Acetyl-CoA <=> O-Acetyl-L-serine + CoA (R00586, EC 2.3.1.30). Catalysed by serine O-acetyltransferase: CBP33_05980.
(2) O-Acetyl-L-serine + Hydrogen sulfide => L-Cysteine. O-Acetyl-L-serine + Hydrogen sulfide <=> L-Cysteine + Acetate (R00897, EC 2.5.1.47). Catalysed by cysteine synthase: CBP33_02905.

Reaction sequence 2 (genes listed for only part of it)
(1) L-Aspartate => 4-Phospho-L-aspartate. ATP + L-Aspartate <=> ADP + 4-Phospho-L-aspartate (R00480, EC 2.7.2.4). Catalysed by aspartate kinase: CBP33_06635.
(2) 4-Phospho-L-aspartate => L-Aspartate 4-semialdehyde. L-Aspartate 4-semialdehyde + Orthophosphate + NADP+ <=> 4-Phospho-L-aspartate + NADPH + H+ (R02291, EC 1.2.1.11). Catalysed by aspartate-semialdehyde dehydrogenase: CBP33_13695.
(3) L-Aspartate 4-semialdehyde <=> L-Homoserine. L-Homoserine + NAD+ <=> L-Aspartate 4-semialdehyde + NADH + H+ (R01773, EC 1.1.1.3). Catalysed by homoserine dehydrogenase: CBP33_13590. Alternatively: L-Homoserine + NADP+ <=> L-Aspartate 4-semialdehyde + NADPH + H+ (R01775, EC 1.1.1.3). Catalysed by homoserine dehydrogenase: CBP33_13590.
(4) L-Homoserine <=> O-Succinyl-L-homoserine. Succinyl-CoA + L-Homoserine <=> CoA + O-Succinyl-L-homoserine (R01777, EC 2.3.1.46). Catalysed by homoserine O-acetyltransferase/O-succinyltransferase: CBP33_18540.
(5) O-Succinyl-L-homoserine => L-Cystathionine. Reaction R03260. No gene is listed for this step.
(6) From the product of step 3: L-Homoserine => O-Phospho-L-homoserine. Reaction R01771. No gene is listed for this step.
(7) O-Phospho-L-homoserine => L-Cystathionine. Reaction R13363. No gene is listed for this step.
(8) L-Cystathionine => L-Homocysteine. L-Cystathionine + H2O <=> L-Homocysteine + Ammonia + Pyruvate (R01286, EC 4.4.1.13). Catalysed by cysteine-S-conjugate beta-lyase: CBP33_10430.
(9) L-Homocysteine => L-Methionine. 5-Methyltetrahydrofolate + L-Homocysteine <=> Tetrahydrofolate + L-Methionine (R00946, EC 2.1.1.13). Catalysed by 5-methyltetrahydrofolate--homocysteine methyltransferase: CBP33_00510, CBP33_00745. Alternatively: 5-Methyltetrahydropteroyltri-L-glutamate + L-Homocysteine <=> Tetrahydropteroyltri-L-glutamate + L-Methionine (R04405, EC 2.1.1.14). Catalysed by 5-methyltetrahydropteroyltriglutamate--homocysteine methyltransferase: CBP33_18920.

Reaction sequence 3 (genes listed for only part of it)
(1) L-Methionine => S-Adenosyl-L-methionine. Orthophosphate + Diphosphate + S-Adenosyl-L-methionine <=> ATP + L-Methionine + H2O (R00177, EC 2.5.1.6). Catalysed by S-adenosylmethionine synthetase: CBP33_15445.
(2) S-Adenosyl-L-methionine => S-Adenosyl-L-homocysteine. Reaction R04858. No gene is listed for this step.
(3) S-Adenosyl-L-homocysteine => L-Homocysteine. S-Adenosyl-L-homocysteine + H2O <=> Adenosine + L-Homocysteine (R00192, EC 3.13.2.1). Catalysed by adenosylhomocysteinase: CBP33_15590.
(4) L-Serine + L-Homocysteine => L-Cystathionine. Reaction R01290. No gene is listed for this step.

Further reactions
* S-Adenosyl-L-methionine => S-Adenosylmethioninamine. S-Adenosyl-L-methionine + H+ <=> S-Adenosylmethioninamine + CO2 (R00178, EC 4.1.1.50). Catalysed by S-adenosylmethionine decarboxylase: CBP33_17785.
* S-Adenosylmethioninamine => 5'-Methylthioadenosine. S-Adenosylmethioninamine + Putrescine <=> 5'-Methylthioadenosine + Spermidine (R01920, EC 2.5.1.16). Catalysed by spermidine synthase: CBP33_16345, CBP33_18100.
* 5'-Methylthioadenosine => 5-Methylthio-D-ribose. 5'-Methylthioadenosine + H2O <=> Adenine + 5-Methylthio-D-ribose (R01401, EC 3.2.2.9). Catalysed by adenosylhomocysteine nucleosidase: CBP33_17725.
* 5'-Methylthioadenosine => S-Methyl-5-thio-D-ribose 1-phosphate. 5'-Methylthioadenosine + Orthophosphate <=> Adenine + S-Methyl-5-thio-D-ribose 1-phosphate (R01402, EC 2.4.2.28). Catalysed by purine-nucleoside/S-methyl-5'-thioadenosine phosphorylase / adenosine deaminase: CBP33_09620.
* 4-Methylthio-2-oxobutanoic acid => L-Methionine. 4-Methylthio-2-oxobutanoic acid + L-Glutamate <=> L-Methionine + 2-Oxoglutarate (R07396, EC 2.6.1.57). Catalysed by aromatic-amino-acid transaminase: CBP33_10215.
* S-Adenosyl-L-homocysteine => S-Ribosyl-L-homocysteine. S-Adenosyl-L-homocysteine + H2O <=> S-Ribosyl-L-homocysteine + Adenine (R00194, EC 3.2.2.9). Catalysed by adenosylhomocysteine nucleosidase: CBP33_17725.
* Methanethiol => L-Methionine. O-Acetyl-L-homoserine + Methanethiol <=> L-Methionine + Acetate (R00651, EC 2.5.1.49). Catalysed by O-acetylhomoserine (thiol)-lyase: CBP33_08860, CBP33_09205, CBP33_12625, CBP33_16405.
* L-Homoserine => O-Acetyl-L-homoserine. Acetyl-CoA + L-Homoserine <=> CoA + O-Acetyl-L-homoserine (R01776, EC 2.3.1.31). Catalysed by homoserine O-acetyltransferase/O-succinyltransferase: CBP33_18540.
* O-Acetyl-L-homoserine => L-Homocysteine. O-Acetyl-L-homoserine + Hydrogen sulfide <=> L-Homocysteine + Acetate (R01287, EC 2.5.1.49). Catalysed by O-acetylhomoserine (thiol)-lyase: CBP33_08860, CBP33_09205, CBP33_12625, CBP33_16405.
* O-Acetyl-L-homoserine => L-Homocysteine. O-Acetyl-L-homoserine + Thiosulfate + Thioredoxin + H+ <=> L-Homocysteine + Sulfite + Thioredoxin disulfide + Acetate (R02026). Catalysed by O-acetylhomoserine (thiol)-lyase: CBP33_08860, CBP33_09205, CBP33_12625, CBP33_16405.
* 2-Oxobutanoate <=> (S)-2-Aminobutanoate. (S)-2-Aminobutanoate + 2-Oxoglutarate <=> 2-Oxobutanoate + L-Glutamate (R10991, EC 2.6.1.42). Catalysed by branched-chain amino acid aminotransferase: CBP33_00950.
* (S)-2-Aminobutanoate => gamma-L-Glutamyl-L-2-aminobutyrate. ATP + L-Glutamate + (S)-2-Aminobutanoate <=> ADP + Orthophosphate + gamma-L-Glutamyl-L-2-aminobutyrate (R10993, EC 6.3.2.2). Catalysed by glutamate---cysteine ligase: CBP33_06410, CBP33_17570.
* L-Cysteine <=> Pyruvate. L-Cysteine + H2O <=> Hydrogen sulfide + Pyruvate + Ammonia (R00782, EC 4.4.1.13). Catalysed by cysteine-S-conjugate beta-lyase: CBP33_10430.
* Mercaptopyruvate => Pyruvate. Mercaptopyruvate + Thioredoxin <=> Hydrogen sulfide + Pyruvate + Thioredoxin disulfide (R03105, EC 2.8.1.2). Catalysed by thiosulfate/3-mercaptopyruvate sulfurtransferase: CBP33_05700.
* L-Cystine => Thiocysteine. L-Cystine + H2O <=> Pyruvate + Ammonia + Thiocysteine (R02408, EC 4.4.1.13). Catalysed by cysteine-S-conjugate beta-lyase: CBP33_10430.
* L-Serine => Dehydroalanine. L-Serine <=> Dehydroalanine + H2O (R00590, EC 4.3.1.17). Catalysed by L-serine dehydratase: CBP33_06845.
* O-Phospho-L-serine <=> 3-Phosphonooxypyruvate. O-Phospho-L-serine + 2-Oxoglutarate <=> 3-Phosphonooxypyruvate + L-Glutamate (R04173, EC 2.6.1.52). Catalysed by phosphoserine aminotransferase: CBP33_08315.
* 3-Phosphonooxypyruvate <=> 3-Phospho-D-glycerate. 3-Phospho-D-glycerate + NAD+ <=> 3-Phosphonooxypyruvate + NADH + H+ (R01513, EC 1.1.1.95). Catalysed by D-3-phosphoglycerate dehydrogenase / 2-oxoglutarate reductase: CBP33_09385, CBP33_14900.
* O-Phospho-L-serine => L-Cysteine. O-Phospho-L-serine + Hydrogen sulfide <=> L-Cysteine + Orthophosphate (R07274, EC 2.5.1.47). Catalysed by cysteine synthase: CBP33_02905.
* O-Acetyl-L-serine => S-Sulfo-L-cysteine. O-Acetyl-L-serine + Thiosulfate <=> S-Sulfo-L-cysteine + Acetate (R03132, EC 2.5.1.144). Catalysed by S-sulfo-L-cysteine synthase (O-acetyl-L-serine-dependent): CBP33_05610.
* (2R)-3-Sulfolactate <=> 3-Sulfopyruvate. (2R)-3-Sulfolactate + NAD+ <=> 3-Sulfopyruvate + NADH + H+ (R07136, EC 1.1.1.37). Catalysed by malate dehydrogenase: CBP33_06315.

This pathway is Cysteine and methionine metabolism - Acidovorax carolinensis NA2.
KEGG pathway acid00270
Class: Metabolism > Amino acid metabolism

Modules complete in this genome
* Cysteine biosynthesis, serine => cysteine (M00021)
